Organism: Homo sapiens

Components:
- GZMB (Granzyme B, UniProt P10144)
- CMA1 (Chymase, UniProt P23946)

hu.MAP: huMAP3_00092.1
Evidence: machine learning method evidence used in automatic assertion (ECO:0008004)

Complex: Predicted complex CMA1-GZMB
Complex Portal accession: CPX-12361